apigeninidin 5-O-glucoside biosynthesis

Organism: Zea mays CML228
Source: MaizeGDB_E2P2_CML228 E2P2 pathway table (computationally predicted pathway/genome database)

Reaction steps:
1. (2S)-naringenin + NADPH + H+ => apiforol + NADP+ (EC 1.1.1.234; RXN-14425)
   enzyme: flavanone 4-reductase, encoded by Zm00022ab146970, Zm00022ab201790, Zm00022ab203810, Zm00022ab437950, Zm00022ab437960, Zm00022ab437970, Zm00022ab437980
2. apiforol + 2-oxoglutarate + dioxygen => apigeninidin + succinate + CO2 + 2 H2O (EC 1.14.20.-; RXN-14426)
   no enzyme is linked to this step in the database
3. UDP-α-D-glucose + apigeninidin => apigeninidin 5-O-glucoside + UDP + H+ (EC 2.4.1.-; RXN-14427)
   no enzyme is linked to this step in the database

Genes (7): Zm00022ab146970, Zm00022ab201790, Zm00022ab203810, Zm00022ab437950, Zm00022ab437960, Zm00022ab437970, Zm00022ab437980

Identifier: PWY-7253
Pathway class: Anthocyanin Biosynthesis
Linked pathways: (2S)-naringenin -> luteolin biosynthesis
Expected taxonomic range: Viridiplantae
Expected taxonomic range: Viridiplantae
References: PMID 11402179, 15944692, 16832053, 12667486, 20458497

Summary (from the reference record of this pathway):
Anthocyanins can be divided in two groups, the common 3-hydroxyanthocyanins which bear a hydroxyl group at the 3-position of the C-ring and the rare 3-deoxyanthocyanidins which are lacking this hydroxyl group. 3-Deoxyanthocyanidins are found mostly in mosses and ferns and have been reported in higher plants especially in the New World angiosperm families Gesneriaceae and Bignoniaceae and some members of the Poaceae such as maize, sorghum and sugarcane. In the highly developed Gesneriaceae species the 3-deoxyanthocyanidins are mostly involved in providing orange-red to scarlet flower colors which have been discussed as attractants for bird pollinators. In addition, they are known to be induced as phytoalexins in response to pathogenic attacks in apple and sorghum [PMID 12667486]. The occurrence of the 3-deoxyanthocyanidins apigeninidin (this pathway) and luteolinidin has been reported from petals of Sinningia cardinalis and silk tissue of maize. Both 3-deoxyanthocyanidins are precursors to the corresponding 5-O-glucosides, i.e. apigeninidin 5-O-glucoside (this pathway) and luteolinidin 5-O-glucoside (see luteolinidin 5-O-glucoside biosynthesis) and the polymerized phlobaphenes in maize [PMID 11402179]. The first committed step of the pathway is the reduction of the respective flavanones forming flavan 4-ols. The structures of the flavan 4-ols have been questioned and a retrodihydrochalcone structure (2,4,4',6-tetrahydroxydihydrochalcone) proposed instead. However, further research is needed to address this question in more detail. Naringenin is the flavanone that starts the apigeninidin 5-O-glucoside biosynthesis. The flavanone 4-reductase catalyzing this reaction has been purified and characterized from Sinningia and maize. It could be demonstrated that the enzyme had a dual activity as it also accepted dihydroflavonols, hence acted as dihydroflavonol 4-reductase (DFR)/flavanone 4-reductase (FNR). The formation of 3-deoxyanthocyanins is influenced by the activity of the flavonoid 3-hydroxylase (F3H), an enzyme involved in the formation of 3-hydroxyanthocyanins, which also competes for the available flavanones. Is the F3H inhibited, e.g in prohexadione-calcium treated Malus [PMID 12667486] or naturally absent or suppressed in certain genotypes the flavanone 4-reductase directs the substrate flow towards the 3-deoxyanthocyanin biosynthesis as no flavan-3,4-diols are available for the dihydroflavonol 4-reductase to act on. The specific anthocyanidin synthase activity which converts the flavanones (here apiforol) to the 3-deoxyanthocyanidins, i.e. apigeninidin has been shown to be expressed in petals of Sinningia but has not yet been purified and characterized. The final step in the pathway is the formation of the 5-O-glucosides which is catalyzed by the 3-deoxyanthocyanin 5-Oglucosyltransferase. This enzyme has been identified and biochemically characterized in petals of Sinningia cardinalis and shown to be very specific for the 3-deoxyanthocyanidins luteolinidin and apigeninidin (this pathway) because it did not accept any other flavonoid substrates (flavonols, flavones, flavanones, 3-hydroxyanthocyanidins) [PMID 20458497]. It has been classified as an UGT88 enzyme, a phylogenetic clade which involves anthocyanidin 5,3-O-glycosyltransferase (see rose anthocyanin biosynthesis I (via cyanidin 5-O-β-D-glucoside)) [PMID 15944692] and chalcone 4'-O-glucosyltransferase (see aurone biosynthesis) [PMID 16832053].
